Isoleucine, leucine, valine biosynthesis in Atopobium oral taxon 416 W9116

Genome GCF_018128285.1 (Actinomycetota); 9 of 11 orthologous groups present.

- IlvA, Threonine deaminase (COG1171; EC 4.3.1.19): J4859_RS04900 (WP_212333498.1, 408 aa), J4859_RS13230 (WP_212330449.1, 399 aa)
- IlvB, Acetolactate synthase large subunit (COG0028; EC 2.2.1.6): J4859_RS13235 (WP_212330451.1, 567 aa)
- IlvC, Ketol-acid reductoisomerase (COG0059; EC 1.1.1.86): J4859_RS13240 (WP_212330453.1, 339 aa)
- IlvD, Dihydroxyacid dehydratase (COG0129; EC 4.2.1.9): J4859_RS13225 (WP_212330447.1, 556 aa), J4859_RS14785 (WP_212331090.1, 592 aa)
- LeuA, Isopropylmalate synthase (COG0119; EC 2.3.3.13): J4859_RS13245 (WP_212330455.1, 510 aa)
- LeuC, 3-isopropylmalate dehydratase large subunit (COG0065; EC 4.2.1.33): J4859_RS13215 (WP_249113650.1, 415 aa)
- LeuD, 3-isopropylmalate dehydratase small subunit (COG0066; EC 4.2.1.33): J4859_RS13210 (WP_212330442.1, 174 aa)
- IlvE, Branched-chain amino acid aminotransferase (COG0115; EC 2.6.1.42): J4859_RS12190 (WP_212330130.1, 344 aa)
- AspB, Alanine aminotransferase (COG0436; EC 2.6.1.2): J4859_RS06245 (WP_212334299.1, 386 aa), J4859_RS10560 (WP_212329695.1, 288 aa), J4859_RS10565 (WP_212329697.1, 119 aa), J4859_RS13080 (WP_305852668.1, 507 aa), J4859_RS15055 (WP_212331210.1, 388 aa)
Not found in this genome: IlvH (COG0440), TyrB (COG1448)
